GMP biosynthesis via salvage pathway in Parasedimentitalea huanghaiensis

Class: Purine metabolism. Proteins placed by automatic annotation (unreviewed entries).

Sub-pathway: GMP from guanine
Step 1 of 1: hypoxanthine phosphoribosyltransferase (EC 2.4.2.8); xanthine phosphoribosyltransferase (EC 2.4.2.22). Genes: gpt (GO984_02350, A0A6L6WBM2)
  IMP + diphosphate = hypoxanthine + 5-phospho-alpha-D-ribose 1-diphosphate [RHEA:17973]
  GMP + diphosphate = guanine + 5-phospho-alpha-D-ribose 1-diphosphate [RHEA:25424]
  XMP + diphosphate = xanthine + 5-phospho-alpha-D-ribose 1-diphosphate [RHEA:10800]
